Gut microbiome atlas model msp_0406: Reactions with no subsystem (part 3 of 3)
Organism: unclassified Veillonellaceae (metagenomic species pangenome msp_0406)
487 reactions.

332. Lysophospholipase L1 (2-acylglycerophosphotidate, n-C18:0) (periplasm), EC 3.1.1.5
   H2O + 1-octadecanoyl-sn-glycerol 3-phosphate -> H+ + Glycerol-3-phosphate + ocdca  (cytosol)

333. palmitoyl-glycerol-3-phosphate O-acyltransferase, EC 2.3.1.15
   Glycerol-3-phosphate + Palmitoyl-CoA -> CoA + 1-hexadecanoyl-sn-glycerol 3-phosphate  (cytosol)

334. palmitoyl-1-acylglycerol-3-phosphate O-acyltransferase, EC 2.3.1.51
   Palmitoyl-CoA + 1-hexadecanoyl-sn-glycerol 3-phosphate -> CoA + 1,2-dihexadecanoyl-sn-glycerol 3-phosphate  (cytosol)

335. myristoyl-glycerol-3-phosphate O-acyltransferase, EC 2.3.1.15
   Glycerol-3-phosphate + Myristoyl-CoA -> CoA + 1-tetradecanoyl-sn-glycerol 3-phosphate  (cytosol)

336. myristoyl-1-acylglycerol-3-phosphate O-acyltransferase, EC 2.3.1.51
   Myristoyl-CoA + 1-tetradecanoyl-sn-glycerol 3-phosphate -> CoA + 1,2-ditetradecanoyl-sn-glycerol 3-phosphate  (cytosol)

337. fatty-acid-CoA ligase (dodecanoate transport via vectoral Co-A coupling), EC 6.2.1.3
   ATP + CoA + H+ + ddca -> PPi + AMP + Lauroyl-CoA  (cytosol)

338. Lysophospholipase L1 (2-acylglycerophosphotidate, n-C14:1) (periplasm), EC 3.1.1.5
   H2O + 1-tetradec-7-enoyl-sn-glycerol 3-phosphate -> H+ + Glycerol-3-phosphate + tetradecenoate  (cytosol)

339. fatty-acid-CoA ligase (tetradecenoate transport via vectoral Co-A coupling), EC 6.2.1.3
   ATP + CoA + H+ + tetradecenoate -> PPi + AMP + Tetradecenoyl-CoA  (cytosol)

340. 3-oxoacyl-[acyl-carrier-protein] reductase (n-C12:1), EC 1.1.1.100
   NADPH + H+ + 3-oxo-cis-dodec-5-enoyl-[acyl-carrier protein] -> NADP + (R)-3-hydroxy-cis-dodec-5-enoyl-[acyl-carrier protein]  (cytosol)

341. 3-oxoacyl-[acyl-carrier-protein] synthase (n-C18:0), EC 2.3.1.41
   H+ + Malonyl-acyl-carrierprotein- + Palmitoyl-ACP -> CO2 + ACP + 3-Oxooctadecanoyl-[acyl-carrier protein]  (cytosol)

342. 3-oxoacyl-[acyl-carrier-protein] reductase (n-C18:0), EC 1.1.1.100
   NADPH + H+ + 3-Oxooctadecanoyl-[acyl-carrier protein] -> NADP + R-3-Hydroxyoctadecanoyl-acyl-carrierprotein-  (cytosol)

343. Arbutin 6-phosphate glucohydrolase, EC 3.2.1.86
   H2O + Arbutin-6P -> D-glucose-6-phosphate + Quinol  (cytosol)

344. Biotin synthase, EC 2.8.1.6
   S-Adenosyl-L-methionine + S + Dethiobiotin -> L-Methionine + H+ + BIOT + 5'-Deoxyadenosine  (cytosol)

345. cyclopropane fatty acid synthase (Phosphatidylglycerol, n-C16:0), EC 2.1.1.79
   2 S-Adenosyl-L-methionine + Phosphatidylglycerol dihexadec-9-enoyl -> 2 S-Adenosyl-homocysteine + 2 H+ + cyclopropane phosphatidylglycerol dihexadec-9,10-cyclo-anoyl  (cytosol)

346. cyclopropane fatty acid synthase (Phosphatidylglycerol, n-C18:0), EC 2.1.1.79
   2 S-Adenosyl-L-methionine + Phosphatidylglycerol dioctadec-11-enoyl -> 2 S-Adenosyl-homocysteine + 2 H+ + cyclopropane phosphatidylglycerol dioctadec-11,12-cyclo-anoyl  (cytosol)

347. diacylglycerol kinase (n-C12:0), EC 2.7.1.107
   ATP + 1,2-Diacyl-sn-glycerol didodecanoyl -> ADP + 1,2-didodecanoyl-sn-glycerol 3-phosphate  (cytosol)

348. diacylglycerol kinase (n-C14:0), EC 2.7.1.107
   ATP + 1,2-Diacyl-sn-glycerol ditetradecanoyl -> ADP + 1,2-ditetradecanoyl-sn-glycerol 3-phosphate  (cytosol)

349. diacylglycerol kinase (n-C14:1), EC 2.7.1.107
   ATP + 1,2-Diacyl-sn-glycerol ditetradec-7-enoyl -> ADP + 1,2-ditetradec-7-enoyl-sn-glycerol 3-phosphate  (cytosol)

350. diacylglycerol kinase (n-C16:0), EC 2.7.1.107
   ATP + 1,2-Diacyl-sn-glycerol dihexadecanoyl -> ADP + 1,2-dihexadecanoyl-sn-glycerol 3-phosphate  (cytosol)

351. diacylglycerol kinase (n-C16:1), EC 2.7.1.107
   ATP + 1,2-Diacyl-sn-glycerol dihexadec-9-enoyl -> ADP + 1,2-dihexadec-9-enoyl-sn-glycerol 3-phosphate  (cytosol)

352. diacylglycerol kinase (n-C18:0), EC 2.7.1.107
   ATP + 1,2-Diacyl-sn-glycerol dioctadecanoyl -> ADP + 1,2-dioctadecanoyl-sn-glycerol 3-phosphate  (cytosol)

353. diacylglycerol kinase (n-C18:1), EC 2.7.1.107
   ATP + 1,2-Diacyl-sn-glycerol dioctadec-11-enoyl -> ADP + 1,2-dioctadec-11-enoyl-sn-glycerol 3-phosphate  (cytosol)

354. enoyl-[acyl-carrier-protein] reductase (NADH) (n-C12:1), EC 1.3.1.9
   NADH + H+ + trans-3-cis-5-dodecenoyl-[acyl-carrier protein] -> NAD + cis-dodec-5-enoyl-[acyl-carrier protein]  (cytosol)

355. 3-oxoacyl-[acyl-carrier-protein] synthase (n-C14:1), EC 2.3.1.41
   H+ + Malonyl-acyl-carrierprotein- + cis-dodec-5-enoyl-[acyl-carrier protein] -> CO2 + ACP + 3-oxo-cis-myristol-7-eoyl-[acyl-carrier protein]  (cytosol)

356. 3-oxoacyl-[acyl-carrier-protein] reductase (n-C14:1), EC 1.1.1.100
   NADPH + H+ + 3-oxo-cis-myristol-7-eoyl-[acyl-carrier protein] -> NADP + (R)-3-hydroxy-cis-myristol-7-eoyl-[acyl-carrier protein]  (cytosol)

357. enoyl-[acyl-carrier-protein] reductase (NADPH) (n-C12:1), EC 1.3.1.10
   NADPH + H+ + trans-3-cis-5-dodecenoyl-[acyl-carrier protein] -> NADP + cis-dodec-5-enoyl-[acyl-carrier protein]  (cytosol)

358. enoyl-[acyl-carrier-protein] reductase (NADH) (n-C14:1), EC 1.3.1.9
   NADH + H+ + trans-3-cis-7-myristoleoyl-[acyl-carrier protein] -> NAD + Tetradecenoyl-ACP  (cytosol)

359. 3-oxoacyl-[acyl-carrier-protein] synthase (n-C16:1), EC 2.3.1.41
   H+ + Malonyl-acyl-carrierprotein- + Tetradecenoyl-ACP -> CO2 + ACP + 3-oxo-cis-palm-9-eoyl-[acyl-carrier protein]  (cytosol)

360. 3-oxoacyl-[acyl-carrier-protein] reductase (n-C16:1), EC 1.1.1.100
   NADPH + H+ + 3-oxo-cis-palm-9-eoyl-[acyl-carrier protein] -> NADP + (R)-3-hydroxy-cis-palm-9-eoyl-[acyl-carrier protein]  (cytosol)

361. enoyl-[acyl-carrier-protein] reductase (NADPH) (n-C14:1), EC 1.3.1.10
   NADPH + H+ + trans-3-cis-7-myristoleoyl-[acyl-carrier protein] -> NADP + Tetradecenoyl-ACP  (cytosol)

362. enoyl-[acyl-carrier-protein] reductase (NADH) (n-C16:1), EC 1.3.1.9
   NADH + H+ + trans-3-cis-9-palmitoleoyl-[acyl-carrier protein] -> NAD + Hexadecenoyl-ACP  (cytosol)

363. 3-oxoacyl-[acyl-carrier-protein] synthase (n-C18:1), EC 2.3.1.41
   H+ + Malonyl-acyl-carrierprotein- + Hexadecenoyl-ACP -> CO2 + ACP + 3-oxo-cis-vacc-11-enoyl-[acyl-carrier protein]  (cytosol)

364. 3-oxoacyl-[acyl-carrier-protein] reductase (n-C18:1), EC 1.1.1.100
   NADPH + H+ + 3-oxo-cis-vacc-11-enoyl-[acyl-carrier protein] -> NADP + (R)-3-hydroxy-cis-vacc-11-enoyl-[acyl-carrier protein]  (cytosol)

365. enoyl-[acyl-carrier-protein] reductase (NADPH) (n-C16:1), EC 1.3.1.10
   NADPH + H+ + trans-3-cis-9-palmitoleoyl-[acyl-carrier protein] -> NADP + Hexadecenoyl-ACP  (cytosol)

366. enoyl-[acyl-carrier-protein] reductase (NADH) (n-C18:0), EC 1.3.1.9
   NADH + H+ + trans-octadec-2-enoyl-[acyl-carrier protein] -> NAD + Octadecanoyl-ACP  (cytosol)

367. enoyl-[acyl-carrier-protein] reductase (NADPH) (n-C18:0), EC 1.3.1.10
   NADPH + H+ + trans-octadec-2-enoyl-[acyl-carrier protein] -> NADP + Octadecanoyl-ACP  (cytosol)

368. enoyl-[acyl-carrier-protein] reductase (NADH) (n-C18:1), EC 1.3.1.9
   NADH + H+ + trans-3-cis-11-vacceoyl-[acyl-carrier protein] -> NAD + Octadecenoyl-ACP  (cytosol)

369. enoyl-[acyl-carrier-protein] reductase (NADPH) (n-C18:1), EC 1.3.1.10
   NADPH + H+ + trans-3-cis-11-vacceoyl-[acyl-carrier protein] -> NADP + Octadecenoyl-ACP  (cytosol)

370. 3-hydroxyacyl-CoA dehydratase (3-hydroxyoctadecanoyl-CoA), EC 4.2.1.17
   H2O + (2E)-Octadecenoyl-CoA -> (S)-3-Hydroxyoctadecanoyl-CoA  (cytosol)

371. 3-hydroxyacyl-CoA dehydrogenase (3-oxooctadecanoyl-CoA), EC 1.1.1.35
   NAD + (S)-3-Hydroxyoctadecanoyl-CoA <-> NADH + H+ + 3-Oxostearoyl-CoA  (cytosol)

372. fatty-acid-CoA ligase (decanoate transport via vectoral Co-A coupling), EC 6.2.1.3
   ATP + CoA + H+ + Decanoate -> PPi + AMP + Decanoyl-CoA  (cytosol)

373. fatty-acid-CoA ligase (hexanoate transport via vectoral Co-A coupling), EC 6.2.1.3
   ATP + CoA + H+ + Hexanoate -> PPi + AMP + Hexanoyl-CoA  (cytosol)

374. fatty-acid-CoA ligase (octanoate transport via vectoral Co-A coupling), EC 6.2.1.3
   ATP + CoA + H+ + octanoate -> PPi + AMP + Octanoyl-CoA  (cytosol)

375. L-Lactate dehydrogenase (ubiquinone), EC 1.1.2.3
   L-Lactate + Ubiquinone-8 -> Pyruvate + Ubiquinol-8  (cytosol)

376. L-Lactate dehydrogenase (menaquinone), EC 1.1.2.3
   L-Lactate + Menaquinone 8 -> Pyruvate + Menaquinol 8  (cytosol)

377. Lysophospholipase L1 (2-acylglycerophosphoethanolamine, n-C12:0) (periplasm), EC 3.1.1.5
   H2O + 1-Acyl-sn-glycero-3-phosphoethanolamine dodecanoyl -> H+ + Glycerophosphoethanolamine + ddca  (cytosol)

378. Lysophospholipase L1 (2-acylglycerophosphoethanolamine, n-C14:0) (periplasm), EC 3.1.1.5
   H2O + 1-Acyl-sn-glycero-3-phosphoethanolamine tetradecanoyl -> H+ + Glycerophosphoethanolamine + Myristic acid  (cytosol)

379. Lysophospholipase L1 (2-acylglycerophosphoethanolamine, n-C14:1) (periplasm), EC 3.1.1.5
   H2O + 1-Acyl-sn-glycero-3-phosphoethanolamine tetradec-7-enoyl -> H+ + Glycerophosphoethanolamine + tetradecenoate  (cytosol)

380. Lysophospholipase L1 (2-acylglycerophosphoethanolamine, n-C16:0) (periplasm), EC 3.1.1.5
   H2O + 1-Acyl-sn-glycero-3-phosphoethanolamine hexadecanoyl -> H+ + Palmitate + Glycerophosphoethanolamine  (cytosol)

381. Lysophospholipase L1 (2-acylglycerophosphoethanolamine, n-C16:1) (periplasm), EC 3.1.1.5
   H2O + 1-Acyl-sn-glycero-3-phosphoethanolamine hexadec-9-enoyl -> H+ + Glycerophosphoethanolamine + hexadecenoate  (cytosol)

382. Lysophospholipase L1 (2-acylglycerophosphoethanolamine, n-C18:0) (periplasm), EC 3.1.1.5
   H2O + H+ + L-2-Lysophosphatidylethanolamine -> Glycerophosphoethanolamine + ocdca  (cytosol)

383. Lysophospholipase L1 (2-acylglycerophosphoethanolamine, n-C18:1) (periplasm), EC 3.1.1.5
   H2O + L-2-Lysophosphatidylethanolamine -> H+ + Glycerophosphoethanolamine + octadecenoate  (cytosol)

384. Lysophospholipase L1 (2-acylglycerophosphoglycerol, n-C12:0) (periplasm), EC 3.1.1.5
   H2O + 1-Acyl-sn-glycero-3-phosphoglycerol dodecanoyl -> H+ + ddca + Glycerophosphoglycerol  (cytosol)

385. Lysophospholipase L1 (2-acylglycerophosphoglycerol, n-C14:0) (periplasm), EC 3.1.1.5
   H2O + 1-Acyl-sn-glycero-3-phosphoglycerol tetradecanoyl -> H+ + Glycerophosphoglycerol + Myristic acid  (cytosol)

386. Lysophospholipase L1 (2-acylglycerophosphoglycerol, n-C14:1) (periplasm), EC 3.1.1.5
   H2O + 1-Acyl-sn-glycero-3-phosphoglycerol tetradec-7-enoyl -> H+ + Glycerophosphoglycerol + tetradecenoate  (cytosol)

387. Lysophospholipase L1 (2-acylglycerophosphoglycerol, n-C16:0) (periplasm), EC 3.1.1.5
   H2O + 1-Acyl-sn-glycero-3-phosphoglycerol hexadecanoyl -> H+ + Palmitate + Glycerophosphoglycerol  (cytosol)

388. Lysophospholipase L1 (2-acylglycerophosphoglycerol, n-C16:1) (periplasm), EC 3.1.1.5
   H2O + 1-Acyl-sn-glycero-3-phosphoglycerol hexadec-9-enoyl -> H+ + Glycerophosphoglycerol + hexadecenoate  (cytosol)

389. Lysophospholipase L1 (2-acylglycerophosphoglycerol, n-C18:0) (periplasm), EC 3.1.1.5
   H2O + 1-Acyl-sn-glycero-3-phosphoglycerol octadecanoyl -> H+ + ocdca + Glycerophosphoglycerol  (cytosol)

390. Lysophospholipase L1 (2-acylglycerophosphoglycerol, n-C18:1) (periplasm), EC 3.1.1.5
   H2O + 1-Acyl-sn-glycero-3-phosphoglycerol octadec-11-enoyl -> H+ + Glycerophosphoglycerol + octadecenoate  (cytosol)

391. Lysophospholipase L2 (2-acylglycerophosphotidate, n-C12:0), EC 3.1.1.5
   H2O + 2-dodecanoyl-sn-glycerol 3-phosphate -> H+ + Glycerol-3-phosphate + ddca  (cytosol)

392. Lysophospholipase L2 (2-acylglycerophosphotidate, n-C14:0), EC 3.1.1.5
   H2O + 2-tetradecanoyl-sn-glycerol 3-phosphate -> H+ + Glycerol-3-phosphate + Myristic acid  (cytosol)

393. Lysophospholipase L2 (2-acylglycerophosphotidate, n-C14:1), EC 3.1.1.5
   H2O + 2-tetradec-7-enoyl-sn-glycerol 3-phosphate -> H+ + Glycerol-3-phosphate + tetradecenoate  (cytosol)

394. Lysophospholipase L2 (2-acylglycerophosphotidate, n-C16:0), EC 3.1.1.5
   H2O + 2-hexadecanoyl-sn-glycerol 3-phosphate -> H+ + Glycerol-3-phosphate + Palmitate  (cytosol)

395. Lysophospholipase L2 (2-acylglycerophosphotidate, n-C16:1), EC 3.1.1.5
   H2O + 2-hexadec-9-enoyl-sn-glycerol 3-phosphate -> H+ + Glycerol-3-phosphate + hexadecenoate  (cytosol)

396. Lysophospholipase L2 (2-acylglycerophosphotidate, n-C18:0), EC 3.1.1.5
   H2O + 2-octadecanoyl-sn-glycerol 3-phosphate -> H+ + Glycerol-3-phosphate + ocdca  (cytosol)

397. Lysophospholipase L2 (2-acylglycerophosphotidate, n-C18:1), EC 3.1.1.5
   H2O + 2-octadec-11-enoyl-sn-glycerol 3-phosphate -> H+ + Glycerol-3-phosphate + octadecenoate  (cytosol)

398. Lysophospholipase L2 (2-acylglycerophosphoethanolamine, n-C12:0), EC 3.1.1.5
   H2O + 2-Acyl-sn-glycero-3-phosphoethanolamine dodecanoyl -> H+ + Glycerophosphoethanolamine + ddca  (cytosol)

399. Lysophospholipase L2 (2-acylglycerophosphoethanolamine, n-C14:0), EC 3.1.1.5
   H2O + 2-Acyl-sn-glycero-3-phosphoethanolamine tetradecanoyl -> H+ + Glycerophosphoethanolamine + Myristic acid  (cytosol)

400. Lysophospholipase L2 (2-acylglycerophosphoethanolamine, n-C14:1), EC 3.1.1.5
   H2O + 2-Acyl-sn-glycero-3-phosphoethanolamine tetradec-7-enoyl -> H+ + Glycerophosphoethanolamine + tetradecenoate  (cytosol)

401. Lysophospholipase L2 (2-acylglycerophosphoethanolamine, n-C16:0), EC 3.1.1.5
   H2O + 2-Acyl-sn-glycero-3-phosphoethanolamine (n-C16:0) -> H+ + Palmitate + Glycerophosphoethanolamine  (cytosol)

402. Lysophospholipase L2 (2-acylglycerophosphoethanolamine, n-C16:1), EC 3.1.1.5
   H2O + 2-Acyl-sn-glycero-3-phosphoethanolamine hexadec-9-enoyl -> H+ + Glycerophosphoethanolamine + hexadecenoate  (cytosol)

403. Lysophospholipase L2 (2-acylglycerophosphoethanolamine, n-C18:0), EC 3.1.1.5
   H2O + 2-Acyl-sn-glycero-3-phosphoethanolamine (n-C18:0) -> H+ + Glycerophosphoethanolamine + ocdca  (cytosol)

404. Lysophospholipase L2 (2-acylglycerophosphoethanolamine, n-C18:1), EC 3.1.1.5
   H2O + 2-Acyl-sn-glycero-3-phosphoethanolamine octadec-11-enoyl -> H+ + Glycerophosphoethanolamine + octadecenoate  (cytosol)

405. Lysophospholipase L2 (2-acylglycerophosphoglycerol, n-C12:0), EC 3.1.1.5
   H2O + 2-Acyl-sn-glycero-3-phosphoglycerol dodecanoyl -> H+ + ddca + Glycerophosphoglycerol  (cytosol)

406. Lysophospholipase L2 (2-acylglycerophosphoglycerol, n-C14:0), EC 3.1.1.5
   H2O + 2-Acyl-sn-glycero-3-phosphoglycerol tetradecanoyl -> H+ + Glycerophosphoglycerol + Myristic acid  (cytosol)

407. Lysophospholipase L2 (2-acylglycerophosphoglycerol, n-C14:1), EC 3.1.1.5
   H2O + 2-Acyl-sn-glycero-3-phosphoglycerol tetradec-7-enoyl -> H+ + Glycerophosphoglycerol + tetradecenoate  (cytosol)

408. Lysophospholipase L2 (2-acylglycerophosphoglycerol, n-C16:0), EC 3.1.1.5
   H2O + 2-Acyl-sn-glycero-3-phosphoglycerol hexadecanoyl -> H+ + Palmitate + Glycerophosphoglycerol  (cytosol)

409. Lysophospholipase L2 (2-acylglycerophosphoglycerol, n-C16:1), EC 3.1.1.5
   H2O + 2-Acyl-sn-glycero-3-phosphoglycerol hexadec-9-enoyl -> H+ + Glycerophosphoglycerol + hexadecenoate  (cytosol)

410. Lysophospholipase L2 (2-acylglycerophosphoglycerol, n-C18:0), EC 3.1.1.5
   H2O + 2-Acyl-sn-glycero-3-phosphoglycerol octadecanoyl -> H+ + ocdca + Glycerophosphoglycerol  (cytosol)

411. Lysophospholipase L2 (2-acylglycerophosphoglycerol, n-C18:1), EC 3.1.1.5
   H2O + 2-Acyl-sn-glycero-3-phosphoglycerol octadec-11-enoyl -> H+ + Glycerophosphoglycerol + octadecenoate  (cytosol)

412. Lysyl-tRNA synthetase, EC 6.1.1.6
   ATP + L-Lysine + H+ + tRNA(Lys) -> PPi + AMP + L-Lysine-tRNA (Lys)  (cytosol)

413. murein L,D-carboxypeptidase (murein5px4p) (periplasm), EC 3.4.17.13
   H2O + two disacharide linked murein units, pentapeptide crosslinked tetrapeptide (A2pm->D-ala) (middle of chain) <-> Ala-Ala + two disacharide linked murein units, tripeptide crosslinked tetrapeptide (A2pm->D-ala) (middle of chain)  (cytosol)

414. murein L,D-carboxypeptidase (murein5p5p) (periplasm), EC 3.4.17.13
   H2O + two linked disacharide pentapeptide murein units (uncrosslinked, middle of chain) <-> Ala-Ala + two linked disacharide pentapeptide and tripeptide murein units (uncrosslinked, middle of chain)  (cytosol)

415. murein L,D-carboxypeptidase (murein5px3p) (periplasm), EC 3.4.17.13
   H2O + two disacharide linked murein units, pentapeptide corsslinked tripeptide (A2pm->A2pm) (middle of chain) <-> Ala-Ala + two disacharide linked murein units, tripeptide crosslinked tripeptide (A2pm->A2pm) (middle of chain)  (cytosol)

416. 5'-nucleotidase (dIMP), EC 3.1.3.5
   H2O + dIMP -> Phosphate + H+ + Deoxyinosine  (cytosol)

417. Nucleoside triphosphate tripolyhydrolase, EC 3.1.5.1
   H2O + GTP -> H+ + Guanosine + Triphosphate  (cytosol)

418. polyphosphate kinase, EC 2.7.4.1
   ATP + Phosphate + H+ <-> ADP + PPi  (cytosol)

419. L-sorbitol dehydrogenase (L-sorbose-producing), EC 1.1.1.14
   NADH + H+ + L-Sorbose -> NAD + D-Gulitol  (cytosol)

420. 1,4-alpha-glucan branching enzyme, EC 2.4.1.18
   Amylose <-> Glycogen  (cytosol)

421. cpd00155 phosphorylase, EC 2.4.1.1
   Phosphate + H+ + Glycogen <-> Glucose-1-phosphate + glycogen(n-1)  (cytosol)

422. glycogen phosphorylase, EC 2.4.1.1
   Phosphate + H+ + branching glycogen <-> Glucose-1-phosphate + glycogen(n-1)branch  (cytosol)

423. glycogen synthase (ADPGlc), EC 2.4.1.21
   ADPglucose + glycogen(n-1) <-> ADP + Glycogen  (cytosol)

424. 1,4-alpha-glucan branching enzyme (glycogen -> bglycogen), EC 2.4.1.18
   Glycogen <-> branching glycogen  (cytosol)

425. glycogen synthase (UDPGlc), EC 2.4.1.11
   UDP-glucose + glycogen(n-1) <-> UDP + Glycogen  (cytosol)

426. glutamate-5-semialdehyde dehydrogenase, EC 1.2.1.41
   NADH + L-Glutamyl 5-phosphate <-> NAD + Phosphate + L-Glutamate5-semialdehyde  (cytosol)

427. fatty-acid--CoA ligase (n-C26:0), peroxisomal, EC 6.2.1.3
   ATP + CoA + H+ + hexacosanoate -> PPi + AMP + Hexacosanoyl-CoA  (cytosol)

428. fatty-acid--CoA ligase (n-C24:0), peroxisomal, EC 6.2.1.3
   ATP + CoA + H+ + tetracosanoate -> PPi + AMP + Lignoceroyl-CoA  (cytosol)

429. fatty-acid--CoA ligase (octadecynoate), EC 6.2.1.3
   ATP + CoA + H+ + octadecynoate -> PPi + AMP + Octadecynoyl-CoA  (cytosol)

430. 3-hydroxyacyl-CoA dehydrogenase (3-oxohexacosyl-CoA), peroxisomal, EC 1.1.1.35
   NADH + H+ + 3-Oxohexacosyl-CoA -> NAD + (S)-3-Hydroxyhexacosyl-CoA  (cytosol)

431. 3-hydroxyacyl-CoA dehydratase (3-hydroxyhexacosyl-CoA), peroxisomal, EC 4.2.1.17
   H2O + trans-Hexacos-2-enoyl-CoA <-> (S)-3-Hydroxyhexacosyl-CoA  (cytosol)

432. biotin synthase, EC 2.8.1.6
   S + Dethiobiotin -> 2 H+ + BIOT  (cytosol)

433. 4-amino-5-hydroxymethyl-2-methylpyrimidine synthetase
   AIR -> Phosphate + Glycolaldehyde + Toxopyrimidine  (cytosol)

434. dihydroxy-acid dehydratase (2,3-dihydroxy-3-methylpentanoate), EC 4.2.1.9
   2,3-Dihydroxy-3-methylvalerate -> H2O + (R)-2-Oxo-3-methylpentanoate  (cytosol)

435. alpha-amylase, EC 3.2.1.1
   Starch <-> Dextrin  (cytosol)

436. Salicin 6-phosphate glucohydrolase, EC 3.2.1.86
   H2O + Salicin-6P -> D-glucose-6-phosphate + Saligenin  (cytosol)

437. xylan 1,4-beta-xylosidase, EC 3.2.1.37
   H2O + 1,4-beta-D-Xylan <-> Xylose  (cytosol)

438. dCMP deaminase (CMP), EC 3.5.4.12
   H2O + CMP + H+ -> NH3 + UMP  (cytosol)

439. NAD kinase (GTP), EC 2.7.1.23
   NAD + GTP -> NADP + GDP  (cytosol)

440. NAD kinase (dGTP), EC 2.7.1.23
   NAD + dGTP -> NADP + dGDP  (cytosol)

441. NAD kinase (dTTP), EC 2.7.1.23
   NAD + TTP -> NADP + dTDP  (cytosol)

442. 2,3-diketo-5-methylthio-1-phosphopentane degradation reaction
   3 H2O + 2,3-diketo5-methylthio-1-phosphopentane -> Phosphate + Formate + 7 H+ + 4-methylthio 2-oxobutyrate  (cytosol)

443. cob(I)alamin adenosyltransferase, EC 2.5.1.17
   H2O + ATP + Cbl <-> Phosphate + PPi + Calomide  (cytosol)

444. Phosphatidylserine syntase (Ecoli), EC 2.7.8.8
   L-Serine + CDP-diacylglycerol -> CMP + phosphatidylserine (Ecoli)  (cytosol)

445. Phosphatidylserine decarboxylase (Ecoli), EC 4.1.1.65
   H+ + phosphatidylserine (Ecoli) -> CO2 + Phosphatidylethanolamine (Ecoli)  (cytosol)

446. CDP-glycerol:poly(glycerophosphate) glycerophosphotransferase, EC 2.7.8.12
   45 CDPglycerol + N-Acetyl-beta-D-mannosaminyl-1,4-N-acetyl-D- glucosaminyldiphosphoundecaprenol -> 45 CMP + Prenol-45n teichoic acid  (cytosol)

447. isoheptadecanoyl-phosphatidylserine decarboxylase, EC 4.1.1.65
   CO2 + Diisoheptadecanoylphosphatidylethanolamine -> 2 H+ + Diisoheptadecanoylphosphatidylserine  (cytosol)

448. anteisoheptadecanoyl-phosphatidylserine decarboxylase, EC 4.1.1.65
   CO2 + Dianteisoheptadecanoylphosphatidylethanolamine -> 2 H+ + Dianteisoheptadecanoylphosphatidylserine  (cytosol)

449. isotetradecanoyl-phosphatidylserine decarboxylase, EC 4.1.1.65
   CO2 + Diisotetradecanoylphosphatidylethanolamine -> 2 H+ + Diisotetradecanoylphosphatidylserine  (cytosol)

450. isopentadecanoyl-phosphatidylserine decarboxylase, EC 4.1.1.65
   CO2 + Diisopentadecanoylphosphatidylethanolamine -> 2 H+ + Diisopentadecanoylphosphatidylserine  (cytosol)

451. anteisopentadecanoyl-phosphatidylserine decarboxylase, EC 4.1.1.65
   CO2 + Dianteisopentadecanoylphosphatidylethanolamine -> 2 H+ + Dianteisopentadecanoylphosphatidylserine  (cytosol)

452. isohexadecanoyl-phosphatidylserine decarboxylase, EC 4.1.1.65
   CO2 + Diisohexadecanoylphosphatidylethanolamine -> 2 H+ + Diisohexadecanoylphosphatidylserine  (cytosol)

453. isoheptadecanoyl-Diacylglycerol kinase, EC 2.7.1.107
   ATP + 1,2-Diisoheptadecanoyl-sn-glycerol -> ADP + 1,2-diisoheptadecanoyl-sn-glycerol 3-phosphate  (cytosol)

454. anteisoheptadecanoyl-Diacylglycerol kinase, EC 2.7.1.107
   ATP + 1,2-Dianteisoheptadecanoyl-sn-glycerol -> ADP + 1,2-dianteisoheptadecanoyl-sn-glycerol 3-phosphate  (cytosol)

455. isotetradecanoyl-Diacylglycerol kinase, EC 2.7.1.107
   ATP + 1,2-Diisotetradecanoyl-sn-glycerol -> ADP + 1,2-diisotetradecanoyl-sn-glycerol 3-phosphate  (cytosol)

456. isopentadecanoyl-Diacylglycerol kinase, EC 2.7.1.107
   ATP + 1,2-Diisopentadecanoyl-sn-glycerol -> ADP + 1,2-diisopentadecanoyl-sn-glycerol 3-phosphate  (cytosol)

457. anteisopentadecanoyl-Diacylglycerol kinase, EC 2.7.1.107
   ATP + 1,2-Dianteisopentadecanoyl-sn-glycerol -> ADP + 1,2-dianteisopentadecanoyl-sn-glycerol 3-phosphate  (cytosol)

458. isohexadecanoyl-Diacylglycerol kinase, EC 2.7.1.107
   ATP + 1,2-Diisohexadecanoyl-sn-glycerol -> ADP + 1,2-diisohexadecanoyl-sn-glycerol 3-phosphate  (cytosol)

459. palmitoyl-lipoteichoic acid synthesis (n=24), linked, unsubstituted, EC 2.7.8.12
   24 CDPglycerol + Diglucosyl-1,2 dipalmitoylglycerol -> 24 CMP + Palmitoyllipoteichoic acid (n=24), linked, unsubstituted  (cytosol)

460. myristoyl-lipoteichoic acid synthesis (n=24), linked, unsubstituted, EC 2.7.8.12
   24 CDPglycerol + Diglucosyl-1,2 dimyristoylglycerol -> 24 CMP + Myristoyllipoteichoic acid (n=24), linked, unsubstituted  (cytosol)

461. stearoyl-lipoteichoic acid synthesis (n=24), linked, unsubstituted, EC 2.7.8.12
   24 CDPglycerol + Diglucosyl-1,2 distearoylglycerol -> 24 CMP + Stearoyllipoteichoic acid (n=24), linked, unsubstituted  (cytosol)

462. isoheptadecanoyl-lipoteichoic acid synthesis (n=24), linked, unsubstituted, EC 2.7.8.12
   24 CDPglycerol + Diglucosyl-1,2 diisoheptadecanoylglycerol -> 24 CMP + Isoheptadecanoyllipoteichoic acid (n=24), linked, unsubstituted  (cytosol)

463. anteisoheptadecanoyl-lipoteichoic acid synthesis (n=24), linked, unsubstituted, EC 2.7.8.12
   24 CDPglycerol + Diglucosyl-1,2 dianteisoheptadecanoylglycerol -> 24 CMP + Anteisoheptadecanoyllipoteichoic acid (n=24), linked, unsubstituted  (cytosol)

464. isotetradecanoyl-lipoteichoic acid synthesis (n=24), linked, unsubstituted, EC 2.7.8.12
   24 CDPglycerol + Diglucosyl-1,2 diisotetradecanoylglycerol -> 24 CMP + Isotetradecanoyllipoteichoic acid (n=24), linked, unsubstituted  (cytosol)

465. isopentadecanoyl-lipoteichoic acid synthesis (n=24), linked, unsubstituted, EC 2.7.8.12
   24 CDPglycerol + Diglucosyl-1,2 diisopentadecanoylglycerol -> 24 CMP + Isopentadecanoyllipoteichoic acid (n=24), linked, unsubstituted  (cytosol)

466. anteisopentadecanoyl-lipoteichoic acid synthesis (n=24), linked, unsubstituted, EC 2.7.8.12
   24 CDPglycerol + Diglucosyl-1,2 dianteisopentadecanoylglycerol -> 24 CMP + Anteisopentadecanoyllipoteichoic acid (n=24), linked, unsubstituted  (cytosol)

467. isohexadecanoyl-lipoteichoic acid synthesis (n=24), linked, unsubstituted, EC 2.7.8.12
   24 CDPglycerol + Diglucosyl-1,2 diisohexadecanoylglycerol -> 24 CMP + Isohexadecanoyllipoteichoic acid (n=24), linked, unsubstituted  (cytosol)

468. S-Adenosyl-L-methionine:tRNA (guanine-N1-)-methyltransferase, EC 2.1.1.31
   S-Adenosyl-L-methionine + tRNA guanine -> S-Adenosyl-homocysteine + H+ + tRNA containing N1-methylguanine  (cytosol)

469. S-Adenosyl-L-methionine:tRNA (guanine-N7-)-methyltransferase, EC 2.1.1.33
   S-Adenosyl-L-methionine + tRNA guanine -> S-Adenosyl-homocysteine + tRNA containing N7-methylguanine  (cytosol)

470. rxn11599, EC 3.5.2.6
   H2O + Penicillin G -> H+ + Benzylpenicilloic acid  (cytosol)

471. 4-(phosphonooxy)threonine:NAD oxidoreductase, EC 1.1.1.262
   NAD + 4-(Phosphonooxy)-threonine <-> NADH + CO2 + 3-Amino-2-oxopropyl phosphate  (cytosol)

472. ferrochelatase
   Fe2+ + Protoporphyrin <-> Heme + 2 H+  (cytosol)

473. adenine phosphoribosyltransferase, EC 2.4.2.7
   PPi + AICAR <-> PRPP + C04051  (cytosol)

474. 3-Hydroxybutyryl-CoA-hydratase
   H2O + Crotonyl-CoA <-> 3-Hydroxybutyryl-CoA  (cytosol)

475. 3-Hydroxybutyryl-CoA-reductase
   NAD + 3-Hydroxybutyryl-CoA <-> NADH + H+ + Acetoacetyl-CoA  (cytosol)

476. L-Lactate dehydrogenase (menaquinone-7), EC 1.1.2.3
   L-Lactate + Menaquinone 7 -> Pyruvate + mql7  (cytosol)

477. L-Lactate dehydrogenase (methylmenaquinone-7), EC 1.1.2.3
   L-Lactate + methylmenaquinone 7 -> Pyruvate + methymenaquinol 7  (cytosol)

478. proline oxidase, EC 1.5.1.2
   L-Proline + Ubiquinone-8 -> H+ + 1-Pyrroline-5-carboxylate + Ubiquinol-8  (cytosol)

479. Peptidoglycan subunit synthesis
   2 Undecaprenyl-diphospho-N-acetylmuramoyl--N-acetylglucosamine-L-ala-D-glu-meso-2-6-diaminopimeloyl-D-ala-D-ala -> 2 H+ + 2 Bactoprenyl diphosphate + two linked disacharide pentapeptide murein units (uncrosslinked, middle of chain)  (cytosol)

480. [enzyme]-S-sulfanylcysteine:tRNA-uridine sulfurtransferase(ATP-hydrolysing), EC 2.8.1.4
   ATP + tRNA uridine + C15812 <-> PPi + AMP + C15811 + tRNA containing s2U  (cytosol)

481. cyclic bis(3->5')diguanylate 3-guanylylhydrolase, EC 3.1.4.52
   H2O + cdiGMP <-> 5'-Phosphoguanylyl(3'->5')guanosine  (cytosol)

482. 3,4-dihydroxy-L-phenylalanine:oxygen 4,5-oxidoreductase(decyclizing), EC 1.13.11.-
   O2 + L-Dopa -> 4,5-seco-Dopa  (cytosol)

483. Hydorogen-peroxide:hydrogen-peroxide oxidoreductase, EC 1.11.1.6, 1.11.1.7
   H2O2 + Methanol -> 2 H2O + Formaldehyde  (cytosol)

484. S-Adenosyl-L-methionine:protein-L-glutamate O-methyltransferase, EC 2.1.1.80
   S-Adenosyl-L-methionine + Protein glutamate -> S-Adenosyl-homocysteine + Protein glutamate methyl ester  (cytosol)

485. Protein-L-glutamate-O4-methyl-ester acylhydrolase, EC 3.1.1.61
   H2O + Protein glutamate methyl ester <-> H+ + Methanol + Protein glutamate  (cytosol)

486. Alditol:NAD+ 1-oxidoreductase, EC 1.1.1.21
   NADH + H+ + Aldose -> NAD + Alditol  (cytosol)

487. Alditol:NADP+ 1-oxidoreductase, EC 1.1.1.21
   NADP + Alditol <-> NADPH + H+ + Aldose  (cytosol)